Glycine and Serine Metabolism in Hyphomicrobium sulfonivorans WDL6
Subsystem of EMBL GEMs Hyphomicrobium sulfonivorans WDL6, a genome-scale metabolic model of Hyphomicrobium sulfonivorans WDL6. It holds 6 reactions and 5 genes.
The model file names no subsystems; reactions are grouped by the subsystem or pathway that their identifiers have in BiGG, VMH, KEGG or MetaCyc, so a group may be only a fragment of its pathway.

1. Glycine hydroxymethyltransferase, reversible, EC 2.1.2.1
   L-Serine + 5,6,7,8-Tetrahydrofolate <=> Glycine + H2O + 5,10-Methylenetetrahydrofolate  (cytosol)
   Genes: WP_068458839.1 or WP_068458900.1

2. Glycine C-acetyltransferase, EC 2.3.1.37
   Acetyl-CoA + Glycine <=> L-2-Amino-3-oxobutanoate + CoA  (cytosol)

3. Glycerate kinase, EC 2.7.1.31
   ATP + (R)-Glycerate => D-Glycerate 2-phosphate + ADP + H+  (cytosol)
   Genes: WP_068462169.1

4. Phosphoglycerate dehydrogenase, EC 1.1.1.95
   3-Phospho-D-glycerate + NAD+ => 3-Phosphohydroxypyruvate + H+ + NADH  (cytosol)

5. Phosphoserine transaminase, EC 2.6.1.52
   3-Phosphohydroxypyruvate + L-Glutamate => 2-Oxoglutarate + O-Phospho-L-serine  (cytosol)
   Genes: WP_068465058.1

6. L-serine deaminase, EC 4.3.1.19
   L-Serine => Ammonium + Pyruvate  (cytosol)
   Genes: WP_068463397.1

Genes: WP_068458839.1, WP_068458900.1, WP_068462169.1, WP_068465058.1, WP_068463397.1